DTTP biosynthesis in Mycolicibacterium vulneris

Class: Pyrimidine metabolism. Proteins placed by automatic annotation (unreviewed entries).

Member: thymidylate synthase (EC 2.1.1.45). Genes: thyA (B8W69_13855, A0A1X2KZU8)
  dUMP + (6R)-5,10-methylene-5,6,7,8-tetrahydrofolate = 7,8-dihydrofolate + dTMP [RHEA:12104]
Member: thymidylate synthase (FAD) (EC 2.1.1.148). Genes: thyX (B8W69_13885, A0A1X2L0M3)
  dUMP + (6R)-5,10-methylene-5,6,7,8-tetrahydrofolate + NADPH + H(+) = dTMP + (6S)-5,6,7,8-tetrahydrofolate + NADP(+) [RHEA:29043]
